Organism: Rattus norvegicus (translated from human by orthology)

Regulation collected from pathway and interaction resources:
A0A0G2JSI8 regulates transcription of [this gene product] [HTRIdb; PMID 20610535]
Foxp3 regulates transcription of [this gene product] [HTRIdb; PMID 20554955]
Yy1 induces transcription of [this gene product] [ORegAnno, DoRothEA confidence D; PMID 22951020]

Target: St7l
Identifier: A0A0G2K7G8